Ether lipid metabolism - Entamoeba histolytica
KEGG pathway ehi00565
Organism: Entamoeba histolytica (Eukaryotes > Protists > Amoebozoa > Entamoeba)
The steps and any description are KEGG's general ones. This genome's genes are matched to them by orthology.
Class: Metabolism > Lipid metabolism

Reactions:
O-1-Alk-1-enyl-2-acyl-sn-glycero-3-phosphoethanolamine <=> 1-Alkenyl-2-acylglycerol. O-1-Alk-1-enyl-2-acyl-sn-glycero-3-phosphoethanolamine + CMP <=> 1-Alkenyl-2-acylglycerol + CDP-ethanolamine (R07384, EC 2.7.8.1). Catalysed by ethanolaminephosphotransferase: 78.t00028 (EHI_045570), 161.t00014 (EHI_182040), 8.t00052 (EHI_067920), 133.t00017 (EHI_054720).
O-1-Alk-1-enyl-2-acyl-sn-glycero-3-phosphoethanolamine => 2-Acyl-1-(1-alkenyl)-sn-glycero-3-phosphate. O-1-Alk-1-enyl-2-acyl-sn-glycero-3-phosphoethanolamine + H2O <=> 2-Acyl-1-(1-alkenyl)-sn-glycero-3-phosphate + Ethanolamine (R07385, EC 3.1.4.4). Catalysed by phospholipase D1/2: 350.t00005 (EHI_146550), 145.t00004 (EHI_082560).
1-Organyl-2-lyso-sn-glycero-3-phosphocholine => 2-Acetyl-1-alkyl-sn-glycero-3-phosphocholine. Acetyl-CoA + 1-Organyl-2-lyso-sn-glycero-3-phosphocholine <=> CoA + 2-Acetyl-1-alkyl-sn-glycero-3-phosphocholine (R03437, EC 2.3.1.67). Catalysed by lysophospholipid acyltransferase: 94.t00024 (EHI_086180).
1-Alkyl-2-acylglycerol => 1-Alkyl-2-acylglycerophosphoethanolamine. CDP-ethanolamine + 1-Alkyl-2-acylglycerol <=> CMP + 1-Alkyl-2-acylglycerophosphoethanolamine (R06364, EC 2.7.8.1). Catalysed by ethanolaminephosphotransferase: 78.t00028, 161.t00014, 8.t00052, 133.t00017.

Compounds on the reference map, across all species:
sn-Glycero-3-phosphocholine; Plasmenylcholine; sn-Glycero-3-phosphoethanolamine; 2-Acetyl-1-alkyl-sn-glycero-3-phosphate; 1-Alkyl-sn-glycerol; 1-Alkyl-2-acylglycerol; Acylglycerone phosphate; 1-Alkenyl-2-acylglycerol; O-Alkylglycerone phosphate; 1-Alkyl-2-acetyl-sn-glycerol; 1-Alkyl-sn-glycero-3-phosphate; 1-Organyl-2-lyso-sn-glycero-3-phosphocholine; 1-O-Alkyl-2-acetyl-3-acyl-sn-glycerol; 1-Alkyl-2-acylglycerophosphoethanolamine; 1-(1-Alkenyl)-sn-glycero-3-phosphocholine; 2-Acetyl-1-alkyl-sn-glycero-3-phosphocholine; 1-(1-Alkenyl)-sn-glycero-3-phosphoethanolamine; O-1-Alk-1-enyl-2-acyl-sn-glycero-3-phosphoethanolamine; 1-Radyl-2-acyl-sn-glycero-3-phosphocholine; 2-Acyl-1-alkyl-sn-glycero-3-phosphate; 1-(1-Alkenyl)-sn-glycerol; 1-(1-Alkenyl)-sn-glycero-3-phosphate; 2-Acyl-1-(1-alkenyl)-sn-glycero-3-phosphate; Seminolipid; Galactosyl-1-alkyl-2-acylglycerol

Related pathways:
Glycerophospholipid metabolism
